Tp7g21700 targets
Thellungiella parvula, PlantRegMap

Method: promoter motif matches that lie in conserved elements or pass the FunTFBS conservation filter

Targets with a functional binding site (FunTFBS) (42):
Tp1g01860, Tp1g05570, Tp1g17820, Tp1g17830, Tp1g40280, Tp2g08590, Tp2g11840, Tp2g18250, Tp2g18970, Tp2g20620, Tp2g20630, Tp3g06480, Tp3g08000, Tp3g10100, Tp3g10950, Tp3g11670, Tp3g11900, Tp4g01300, Tp4g04910, Tp4g13920, Tp4g18200, Tp4g22770, Tp4g26590, Tp5g02370, Tp5g03550,
Tp5g04260, Tp5g04270, Tp5g05020, Tp5g05800, Tp5g08510, Tp5g10140, Tp5g11590, Tp5g25060, Tp6g12330, Tp6g17520, Tp6g17980, Tp6g17990, Tp6g31040, Tp6g36670, Tp7g15550, Tp7g18010, Tp7g22960

Targets with a motif in a conserved element (578):
Tp1g00020, Tp1g00090, Tp1g00160, Tp1g00540, Tp1g01710, Tp1g01890, Tp1g02430, Tp1g02460, Tp1g02600, Tp1g02750, Tp1g02760, Tp1g02850, Tp1g03230, Tp1g04540, Tp1g04610, Tp1g04630, Tp1g05250, Tp1g05450, Tp1g05610, Tp1g05620, Tp1g07360, Tp1g07690, Tp1g07780, Tp1g07890, Tp1g08320,
Tp1g09280, Tp1g09400, Tp1g09540, Tp1g09700, Tp1g09710, Tp1g09750, Tp1g10280, Tp1g10700, Tp1g11100, Tp1g11130, Tp1g11580, Tp1g12220, Tp1g12390, Tp1g12580, Tp1g12700, Tp1g13220, Tp1g13250, Tp1g13360, Tp1g14600, Tp1g14870, Tp1g16450, Tp1g16660, Tp1g16900, Tp1g19130, Tp1g19140,
Tp1g19260, Tp1g19270, Tp1g20360, Tp1g21370, Tp1g21380, Tp1g21690, Tp1g21790, Tp1g22060, Tp1g22180, Tp1g22330, Tp1g23120, Tp1g23400, Tp1g23640, Tp1g23670, Tp1g24390, Tp1g24670, Tp1g25270, Tp1g26640, Tp1g26980, Tp1g26990, Tp1g27100, Tp1g27450, Tp1g27580, Tp1g27980, Tp1g28240,
Tp1g28400, Tp1g28510, Tp1g28550, Tp1g28700, Tp1g28860, Tp1g28870, Tp1g32720, Tp1g33830, Tp1g34510, Tp1g36650, Tp1g37790, Tp1g38150, Tp1g38290, Tp1g38610, Tp1g38760, Tp1g38770, Tp1g39900, Tp1g40300, Tp1g40590, Tp1g40600, Tp1g40960, Tp1g41050, Tp1g41460, Tp1g41480, Tp1g41780,
Tp2g00340, Tp2g00710, Tp2g02010, Tp2g02780, Tp2g03490, Tp2g03500, Tp2g04520, Tp2g04560, Tp2g04680, Tp2g04710, Tp2g06030, Tp2g07190, Tp2g07700, Tp2g11900, Tp2g12370, Tp2g12390, Tp2g12400, Tp2g12540, Tp2g12680, Tp2g12930, Tp2g14010, Tp2g14060, Tp2g14490, Tp2g14550, Tp2g14920,
Tp2g17910, Tp2g18590, Tp2g19360, Tp2g19390, Tp2g20670, Tp2g20820, Tp2g21830, Tp2g22740, Tp2g22750, Tp2g23970, Tp2g24180, Tp2g24270, Tp2g24970, Tp2g25830, Tp2g26710, Tp2g27040, Tp2g27630, Tp2g28010, Tp2g28050, Tp2g28320, Tp2g28510, Tp2g28770, Tp2g29120, Tp2g29430, Tp2g29450,
Tp2g29500, Tp2g29780, Tp2g29800, Tp2g30140, Tp2g30400, Tp2g30600, Tp3g00180, Tp3g00260, Tp3g00270, Tp3g00430, Tp3g00700, Tp3g01270, Tp3g01340, Tp3g01460, Tp3g01810, Tp3g01920, Tp3g02070, Tp3g02600, Tp3g03170, Tp3g03250, Tp3g03620, Tp3g03710, Tp3g04100, Tp3g05000, Tp3g05220,
Tp3g05820, Tp3g05910, Tp3g06220, Tp3g06490, Tp3g06840, Tp3g07800, Tp3g07960, Tp3g08070, Tp3g08230, Tp3g08240, Tp3g08410, Tp3g08610, Tp3g08810, Tp3g08990, Tp3g09120, Tp3g09180, Tp3g09360, Tp3g10020, Tp3g10070, Tp3g10440, Tp3g10490, Tp3g10570, Tp3g10820, Tp3g12370, Tp3g12380,
Tp3g13460, Tp3g13490, Tp3g13790, Tp3g15210, Tp3g15220, Tp3g15490, Tp3g15640, Tp3g15800, Tp3g16230, Tp3g16620, Tp3g16730, Tp3g16780, Tp3g17170, Tp3g17280, Tp3g17420, Tp3g17870, Tp3g18000, Tp3g18030, Tp3g18060, Tp3g18560, Tp3g19070, Tp3g19320, Tp3g19410, Tp3g20360, Tp3g20460,
Tp3g20510, Tp3g20680, Tp3g20800, Tp3g21460, Tp3g22360, Tp3g22730, Tp3g24630, Tp3g27480, Tp3g28220, Tp3g29240, Tp3g29900, Tp3g30310, Tp3g30510, Tp3g33200, Tp3g33480, Tp3g33570, Tp3g33680, Tp3g33690, Tp3g33780, Tp4g00300, Tp4g00470, Tp4g01430, Tp4g01640, Tp4g02090, Tp4g02830,
Tp4g03070, Tp4g03100, Tp4g03420, Tp4g05210, Tp4g08770, Tp4g10000, Tp4g10330, Tp4g11270, Tp4g11420, Tp4g12500, Tp4g13390, Tp4g13620, Tp4g13680, Tp4g13690, Tp4g14200, Tp4g14930, Tp4g16250, Tp4g17620, Tp4g17990, Tp4g18420, Tp4g18900, Tp4g19000, Tp4g19380, Tp4g19480, Tp4g19560,
Tp4g19590, Tp4g20000, Tp4g20300, Tp4g20430, Tp4g20550, Tp4g20660, Tp4g21150, Tp4g21270, Tp4g21370, Tp4g21490, Tp4g21580, Tp4g21640, Tp4g22080, Tp4g22300, Tp4g22740, Tp4g22960, Tp4g23090, Tp4g23100, Tp4g23210, Tp4g23710, Tp4g23920, Tp4g24450, Tp4g24860, Tp4g24890, Tp4g24900,
Tp4g25250, Tp4g25460, Tp4g25470, Tp4g25510, Tp4g26490, Tp4g26680, Tp4g27350, Tp4g27550, Tp4g27820, Tp4g28300, Tp4g28960, Tp4g29050, Tp4g29450, Tp5g00030, Tp5g00460, Tp5g01790, Tp5g02340, Tp5g02420, Tp5g03590, Tp5g03690, Tp5g05380, Tp5g05390, Tp5g07080, Tp5g07550, Tp5g07730,
Tp5g07800, Tp5g08380, Tp5g08470, Tp5g08530, Tp5g08920, Tp5g09300, Tp5g09320, Tp5g09480, Tp5g10000, Tp5g11710, Tp5g11810, Tp5g12100, Tp5g12670, Tp5g12710, Tp5g12900, Tp5g12980, Tp5g13170, Tp5g13290, Tp5g13520, Tp5g14040, Tp5g14420, Tp5g15770, Tp5g15960, Tp5g17110, Tp5g17250,
Tp5g17930, Tp5g19240, Tp5g19910, Tp5g20520, Tp5g22090, Tp5g22100, Tp5g22170, Tp5g22270, Tp5g22330, Tp5g22470, Tp5g22600, Tp5g23020, Tp5g23670, Tp5g23850, Tp5g24110, Tp5g24170, Tp5g24810, Tp5g25040, Tp5g25260, Tp5g25930, Tp5g26380, Tp5g26480, Tp5g26500, Tp5g26750, Tp5g26790,
Tp5g26850, Tp5g27150, Tp5g27160, Tp5g28020, Tp5g29010, Tp5g29140, Tp5g29250, Tp5g29260, Tp5g29890, Tp5g30370, Tp5g30940, Tp5g31760, Tp5g31910, Tp5g32250, Tp5g32640, Tp5g32920, Tp5g33090, Tp5g33720, Tp5g33760, Tp5g34590, Tp5g35010, Tp5g35080, Tp5g35090, Tp5g35220, Tp5g35980,
Tp5g36040, Tp6g00300, Tp6g00830, Tp6g01010, Tp6g01540, Tp6g01700, Tp6g01720, Tp6g01730, Tp6g01880, Tp6g03160, Tp6g03350, Tp6g04310, Tp6g05660, Tp6g08030, Tp6g12400, Tp6g12970, Tp6g13300, Tp6g13730, Tp6g13910, Tp6g14230, Tp6g14600, Tp6g15120, Tp6g15450, Tp6g15460, Tp6g15570,
Tp6g15590, Tp6g16000, Tp6g16390, Tp6g17150, Tp6g17400, Tp6g18820, Tp6g18910, Tp6g19010, Tp6g19020, Tp6g19710, Tp6g19900, Tp6g20090, Tp6g20270, Tp6g20690, Tp6g21960, Tp6g22370, Tp6g22570, Tp6g22800, Tp6g22900, Tp6g22910, Tp6g23520, Tp6g23760, Tp6g24350, Tp6g24420, Tp6g24430,
Tp6g24850, Tp6g25040, Tp6g25120, Tp6g25330, Tp6g25360, Tp6g25800, Tp6g26120, Tp6g26140, Tp6g26600, Tp6g26820, Tp6g27270, Tp6g27850, Tp6g27940, Tp6g28500, Tp6g28710, Tp6g28900, Tp6g29450, Tp6g29470, Tp6g29510, Tp6g29770, Tp6g29830, Tp6g29960, Tp6g30420, Tp6g30690, Tp6g31730,
Tp6g32570, Tp6g32580, Tp6g32590, Tp6g34350, Tp6g34400, Tp6g34540, Tp6g34850, Tp6g34860, Tp6g34990, Tp6g35760, Tp6g36400, Tp6g36490, Tp6g36510, Tp6g36540, Tp6g36920, Tp6g37170, Tp6g37950, Tp6g38100, Tp6g38110, Tp6g38180, Tp6g38190, Tp6g38320, Tp6g38810, Tp6g38950, Tp6g39170,
Tp6g39450, Tp6g39720, Tp6g40490, Tp6g40770, Tp6g40800, Tp6g40930, Tp7g00390, Tp7g01130, Tp7g03070, Tp7g03540, Tp7g04360, Tp7g07700, Tp7g11490, Tp7g11500, Tp7g12110, Tp7g12200, Tp7g12340, Tp7g12920, Tp7g13060, Tp7g13990, Tp7g14200, Tp7g14330, Tp7g14700, Tp7g16100, Tp7g16870,
Tp7g17900, Tp7g17950, Tp7g18020, Tp7g18180, Tp7g18480, Tp7g18490, Tp7g18640, Tp7g20890, Tp7g21540, Tp7g21980, Tp7g22230, Tp7g23130, Tp7g23580, Tp7g23660, Tp7g23740, Tp7g23750, Tp7g24640, Tp7g24700, Tp7g24820, Tp7g24850, Tp7g25030, Tp7g25060, Tp7g25960, Tp7g25970, Tp7g26800,
Tp7g27630, Tp7g28450, Tp7g28720, Tp7g28860, Tp7g29030, Tp7g29210, Tp7g30100, Tp7g30610, Tp7g30860, Tp7g31070, Tp7g31080, Tp7g31350, Tp7g31730, Tp7g31970, Tp7g31980, Tp7g32200, Tp7g33170, Tp7g33230, Tp7g33480, Tp7g34320, Tp7g35550, Tp7g35610, Tp7g35880, Tp7g36880, Tp7g36950,
Tp7g37130, Tp7g37390, Tp7g37450
